Organism: Symbiodinium natans. Proteins placed by automatic annotation (unreviewed entries).

Other members. Genes: gpt (SNAT2548_LOCUS22763, A0A812R412), gpt (SNAT2548_LOCUS30798, A0A812TTU3)

Pathway: L-alanine degradation via transaminase pathway (amino-acid degradation) in Symbiodinium natans.
